MapMan bin: 27 > 10 > 2 > 1
Species: Solanum tuberosum
Database: MapMan bin assignment (Mercator4 v7, UniTato)
Identifier: 27.10.2.1
Parent bin: Multi-process regulation > TOR (Target Of Rapamycin) signalling > TOR kinase substrates

Genes assigned to this bin (3):
- Soltu.DM.03G013590
- Soltu.DM.10G018530
- Soltu.DM.06G026340
